Phytohormone action > abscisic acid > perception and signalling > receptor activities > cytoplasm-localized receptor complex > regulatory phosphatase component
Petunia axillaris, MapMan bin assignment (PLAZA 5.0)

Identifier: 11.1.2.1.1.2
Parent bin: Phytohormone action > abscisic acid > perception and signalling > receptor activities > cytoplasm-localized receptor complex

Genes assigned to this bin (4):
Peaxi162Scf00038g01736, Peaxi162Scf00064g01818, Peaxi162Scf00070g00122, Peaxi162Scf00494g00411
